# Protein homeostasis > ubiquitin-proteasome system > N-degron pathways > Pro/N-degron pathway > GID ubiquitination complex > N-recognin component GID4/GID10

Organism: Eragrostis curvula
Source: MapMan bin assignment (PLAZA 5.0)

Genes assigned to this bin (1):
- EJB05_31627

Identifier: 19.2.1.3.1.4
Parent bin: Protein homeostasis > ubiquitin-proteasome system > N-degron pathways > Pro/N-degron pathway > GID ubiquitination complex
